Pathway: Longevity regulating pathway - multiple species - Macrotis lagotis (bilby)
KEGG pathway mlao04213
Organism: Macrotis lagotis (bilby) (Eukaryotes > Animals > Mammals > other Metatheria)
Genes are placed on KEGG's reference pathway by orthology. The organism may not use every step.
Only part of this genome's gene assignments is listed here.
Class: Organismal Systems > Aging

Interactions and regulation (reference wiring, genes placed by orthology)
- INS activates INSR.
- INSR activates IRS1/IRS2.
- IRS1/IRS2 activates PIK3CA group (PIK3CA, PIK3CB, PIK3CD, PIK3R1, PIK3R2, PIK3R3).
- PIK3CA group activates Phosphatidylinositol-3,4,5-trisphosphate.
- Phosphatidylinositol-3,4,5-trisphosphate activates AKT1/AKT2/AKT3.
- AKT1/AKT2/AKT3 activates ADCY1 group (ADCY1, ADCY2, ADCY3, ADCY4, ADCY5, ADCY6, ADCY7, ADCY8, ADCY9).
- AKT1/AKT2/AKT3 inhibits FOXO1/FOXO3 by phosphorylation.
- AKT1/AKT2/AKT3 activates MTOR/RPTOR/AKT1S1 by phosphorylation.
- AKT1/AKT2/AKT3 indirectly activates PRKAA1 group (PRKAA1, PRKAA2, PRKAB2, PRKAB1, PRKAG3, PRKAG2, PRKAG1).
- ADCY1 group activates 3',5'-Cyclic AMP.
- 3',5'-Cyclic AMP activates PRKACA/PRKACB/141500013 [PKA].
- PRKACA/PRKACB/141500013 [PKA] inhibits FOXO1/FOXO3 by phosphorylation.
- FOXO1/FOXO3 induces expression of SOD2, CAT and ATG5.
- PRKAA1 group inhibits MTOR/RPTOR/AKT1S1.
- MTOR/RPTOR/AKT1S1 activates RPS6KB1/RPS6KB2 by phosphorylation.
- IGF1 activates IGF1R.
- IGF1R activates HRAS/KRAS/NRAS.
- HRAS/KRAS/NRAS activates PIK3CA group.
- INS/IGF1 activates IGF1R.
- IGF1R activates IRS1 and PIK3CA group.
- IRS1 activates PIK3CA group.
- AKT1/AKT2/AKT3 inhibits FOXO3 by phosphorylation.
- AKT1/AKT2/AKT3 activates MTOR/RPTOR by phosphorylation.
- FOXO3 induces expression of SOD2 and HSPA8/CRYAB/141523477 [HSPA1_6_8].
- MTOR/RPTOR activates RPS6KB1/RPS6KB2 by phosphorylation.
- MTOR/RPTOR inhibits EIF4EBP2.
- EIF4EBP2 induces expression of SOD2 and HSPA8/CRYAB/141523477 [HSPA1_6_8].
- PRKAA1 group inhibits MTOR/RPTOR.
- INSR activates IRS1 and PIK3CA/PIK3CB/PIK3CD.
- IRS1 activates PIK3CA/PIK3CB/PIK3CD.
- PIK3CA/PIK3CB/PIK3CD activates Phosphatidylinositol-3,4,5-trisphosphate.
- RPS6KB1/RPS6KB2 inhibits FOXA2/141520391 [FOXA2].
- FOXA2/141520391 [FOXA2] induces expression of SOD2 and CAT.
- FOXO3 induces expression of CAT.

Genes
- PIK3CA (141490744): phosphatidylinositol-4,5-bisphosphate 3-kinase catalytic subunit alpha/beta/delta [K00922; EC 2.7.1.153]
- PIK3CB (141507321): phosphatidylinositol-4,5-bisphosphate 3-kinase catalytic subunit alpha/beta/delta [K00922; EC 2.7.1.153]
- PIK3CD (141509177): phosphatidylinositol-4,5-bisphosphate 3-kinase catalytic subunit alpha/beta/delta [K00922; EC 2.7.1.153]
- PIK3R1 (141498262): phosphoinositide-3-kinase regulatory subunit alpha/beta/delta [K02649]
- PIK3R2 (141501125): phosphoinositide-3-kinase regulatory subunit alpha/beta/delta [K02649]
- PIK3R3 (141512534): phosphoinositide-3-kinase regulatory subunit alpha/beta/delta [K02649]
- HRAS (141518566): GTPase HRas [K02833]
- HSPA8 (141507552): heat shock cognate 71 kDa protein [K03283]
- 141523477: heat shock 70 kDa protein 1 [K03283]
- CLPB (141508560): ATP-dependent Clp protease ATP-binding subunit ClpB [K03695]
- CAT (141518449): catalase [K03781; EC 1.11.1.6]
- 141500013: protein kinase A [K04345; EC 2.7.11.11]
- PRKACA (141500440): protein kinase A [K04345; EC 2.7.11.11]
- PRKACB (141512685): protein kinase A [K04345; EC 2.7.11.11]
- AKT1 (141506437): RAC serine/threonine-protein kinase [K04456; EC 2.7.11.1]
- AKT2 (141509479): RAC serine/threonine-protein kinase [K04456; EC 2.7.11.1]
- AKT3 (141513246): RAC serine/threonine-protein kinase [K04456; EC 2.7.11.1]
- INS (141516584): insulin [K04526]
- INSR (141501283): insulin receptor [K04527; EC 2.7.10.1]
- SOD2 (141488139): superoxide dismutase, Fe-Mn family [K04564; EC 1.15.1.1]
- RPS6KB1 (141513591): ribosomal protein S6 kinase beta [K04688; EC 2.7.11.1]
- RPS6KB2 (141518686): ribosomal protein S6 kinase beta [K04688; EC 2.7.11.1]
- IGF1R (141521535): insulin-like growth factor 1 receptor [K05087; EC 2.7.10.1]
- IGF1 (141515280): insulin-like growth factor 1 [K05459]
- HDAC2 (141487830): histone deacetylase 1/2 [K06067; EC 3.5.1.98]
- HDAC1 (141508787): histone deacetylase 1/2 [K06067; EC 3.5.1.98]
- IRS2 (141491266): insulin receptor substrate 2 [K07187]
- PRKAA1 (141501698): 5'-AMP-activated protein kinase, catalytic alpha subunit [K07198; EC 2.7.11.31]
- PRKAA2 (141512417): 5'-AMP-activated protein kinase, catalytic alpha subunit [K07198; EC 2.7.11.31]
- PRKAB2 (141488494): 5'-AMP-activated protein kinase, regulatory beta subunit [K07199]
- PRKAB1 (141501719): 5'-AMP-activated protein kinase, regulatory beta subunit [K07199]
- PRKAG3 (141490928): 5'-AMP-activated protein kinase, regulatory gamma subunit [K07200]
- PRKAG2 (141492702): 5'-AMP-activated protein kinase, regulatory gamma subunit [K07200]
- PRKAG1 (141514872): 5'-AMP-activated protein kinase, regulatory gamma subunit [K07200]
- FOXO1 (141508526): forkhead box protein O1 [K07201]
- MTOR (141509153): serine/threonine-protein kinase mTOR [K07203; EC 2.7.11.1]
- RPTOR (141514276): regulatory associated protein of mTOR [K07204]
- KRAS (141493218): GTPase KRas [K07827]
- NRAS (141488434): GTPase NRas [K07828]
- FOXA2 (141504376): forkhead box protein A2, hepatocyte nuclear factor 3-beta [K08035]
- 141520391: forkhead box protein A2, hepatocyte nuclear factor 3-beta [K08035]
- ADCY1 (141496106): adenylate cyclase 1 [K08041; EC 4.6.1.1]
- ADCY2 (141496820): adenylate cyclase 2 [K08042; EC 4.6.1.1]
- ADCY3 (141504742): adenylate cyclase 3 [K08043; EC 4.6.1.1]
- ADCY4 (141521833): adenylate cyclase 4 [K08044; EC 4.6.1.1]
- ADCY5 (141507221): adenylate cyclase 5 [K08045; EC 4.6.1.1]
- ADCY6 (141514886): adenylate cyclase 6 [K08046; EC 4.6.1.1]
- ADCY7 (141505487): adenylate cyclase 7 [K08047; EC 4.6.1.1]
- ADCY8 (141499688): adenylate cyclase 8 [K08048; EC 4.6.1.1]
- ADCY9 (141495487): adenylate cyclase 9 [K08049; EC 4.6.1.1]
- ATG5 (141487750): autophagy-related protein 5 [K08339]
- FOXO3 (141487772): forkhead box protein O3 [K09408]
- CRYAB (141508240): crystallin, alpha B [K09542]
- IRS1 (141490878): insulin receptor substrate 1 [K16172]
- AKT1S1 (141509857): proline-rich AKT1 substrate 1 [K16184]
- EIF4EBP2 (141520698): eukaryotic translation initiation factor 4E binding protein 2 [K18644]
